Lipoprotein biosynthesis (signal peptide cleavage) in Corallococcus terminator

Class: Protein modification. Proteins placed by automatic annotation (unreviewed entries).

Other members. Genes: lspA (D7V88_02165, A0A3A8JCB3), lspA (D7V88_02170, A0A3A8JES8)
